Valine, leucine and isoleucine biosynthesis - Solanum pennellii
KEGG pathway spen00290
Organism: Solanum pennellii (Eukaryotes > Plants > Eudicots > Nightshade family)
Genes are placed on KEGG's reference pathway by orthology. The organism may not use every step.
Class: Metabolism > Amino acid metabolism

## Valine/isoleucine biosynthesis, pyruvate => valine / 2-oxobutanoate => isoleucine (module M00019, complete in this genome)
Step 1: Pyruvate => (S)-2-Acetolactate. (S)-2-Acetolactate + CO2 <=> 2 Pyruvate (R00226, EC 2.2.1.6). Catalysed by acetolactate synthase I/II/III large subunit: 107014361, 107025357; acetolactate synthase I/III small subunit: 107004983, 107007566.
Step 2: (S)-2-Acetolactate <=> 3-Hydroxy-3-methyl-2-oxobutanoic acid (R05071, EC 1.1.1.86). Catalysed by ketol-acid reductoisomerase: 107007067, 107025844.
Step 3: 3-Hydroxy-3-methyl-2-oxobutanoic acid <=> (R)-2,3-Dihydroxy-3-methylbutanoate. (R)-2,3-Dihydroxy-3-methylbutanoate + NADP+ <=> 3-Hydroxy-3-methyl-2-oxobutanoic acid + NADPH + H+ (R04440, EC 1.1.1.86). Catalysed by ketol-acid reductoisomerase: 107007067, 107025844.
- Alternative to steps 2-3: (S)-2-Acetolactate => (R)-2,3-Dihydroxy-3-methylbutanoate. (R)-2,3-Dihydroxy-3-methylbutanoate + NADP+ <=> (S)-2-Acetolactate + NADPH + H+ (R04439, EC 1.1.1.86). Catalysed by ketol-acid reductoisomerase: 107007067, 107025844.
Step 4: (R)-2,3-Dihydroxy-3-methylbutanoate => 3-Methyl-2-oxobutanoic acid. (R)-2,3-Dihydroxy-3-methylbutanoate <=> 3-Methyl-2-oxobutanoic acid + H2O (R04441, EC 4.2.1.9). Catalysed by dihydroxy-acid dehydratase: 107007276, 107020761.
Step 5: 3-Methyl-2-oxobutanoic acid => L-Valine. L-Valine + 2-Oxoglutarate <=> 3-Methyl-2-oxobutanoic acid + L-Glutamate (R01214, EC 2.6.1.42). Catalysed by branched-chain amino acid aminotransferase: 107005297, 107011649, 107012900, 107015985, 107017181, 107024433.
Step 6: New starting compound: 2-Oxobutanoate => (S)-2-Aceto-2-hydroxybutanoate. Pyruvate + 2-Oxobutanoate <=> (S)-2-Aceto-2-hydroxybutanoate + CO2 (R08648, EC 2.2.1.6). Catalysed by acetolactate synthase I/II/III large subunit: 107014361, 107025357; acetolactate synthase I/III small subunit: 107004983, 107007566.
Step 7: (S)-2-Aceto-2-hydroxybutanoate <=> (R)-3-Hydroxy-3-methyl-2-oxopentanoate (R05069, EC 1.1.1.86). Catalysed by ketol-acid reductoisomerase: 107007067, 107025844.
Step 8: (R)-3-Hydroxy-3-methyl-2-oxopentanoate <=> (R)-2,3-Dihydroxy-3-methylpentanoate. (R)-2,3-Dihydroxy-3-methylpentanoate + NADP+ <=> (R)-3-Hydroxy-3-methyl-2-oxopentanoate + NADPH + H+ (R05068, EC 1.1.1.86). Catalysed by ketol-acid reductoisomerase: 107007067, 107025844.
Step 9: (R)-2,3-Dihydroxy-3-methylpentanoate => (S)-3-Methyl-2-oxopentanoic acid. (R)-2,3-Dihydroxy-3-methylpentanoate <=> (S)-3-Methyl-2-oxopentanoic acid + H2O (R05070, EC 4.2.1.9). Catalysed by dihydroxy-acid dehydratase: 107007276, 107020761.
Step 10: (S)-3-Methyl-2-oxopentanoic acid => L-Isoleucine. L-Isoleucine + 2-Oxoglutarate <=> (S)-3-Methyl-2-oxopentanoic acid + L-Glutamate (R02199, EC 2.6.1.42). Catalysed by branched-chain amino acid aminotransferase: 107005297, 107011649, 107012900, 107015985, 107017181, 107024433.

## Leucine biosynthesis, 2-oxoisovalerate => 2-oxoisocaproate (module M00432, complete in this genome)
Step 1: 3-Methyl-2-oxobutanoic acid + Acetyl-CoA => alpha-Isopropylmalate. alpha-Isopropylmalate + CoA <=> Acetyl-CoA + 3-Methyl-2-oxobutanoic acid + H2O (R01213, EC 2.3.3.13). Catalysed by 2-isopropylmalate synthase: 107023302, 107026725, 107026726, 107028537, 107032143.
Step 2: alpha-Isopropylmalate <=> (2R,3S)-3-Isopropylmalate. alpha-Isopropylmalate <=> 2-Isopropylmaleate + H2O (R03968, EC 4.2.1.33). Catalysed by 3-isopropylmalate/(R)-2-methylmalate dehydratase large subunit: 107014568, 107031053; 3-isopropylmalate/(R)-2-methylmalate dehydratase small subunit: 107023627. Then: (2R,3S)-3-Isopropylmalate <=> 2-Isopropylmaleate + H2O (R04001, EC 4.2.1.33). Catalysed by 3-isopropylmalate/(R)-2-methylmalate dehydratase large subunit: 107014568, 107031053; 3-isopropylmalate/(R)-2-methylmalate dehydratase small subunit: 107023627.
Step 3: (2R,3S)-3-Isopropylmalate => 4-Methyl-2-oxopentanoate. (2R,3S)-3-Isopropylmalate + NAD+ <=> (2S)-2-Isopropyl-3-oxosuccinate + NADH + H+ (R04426, EC 1.1.1.85). Catalysed by 3-isopropylmalate dehydrogenase: 107019819. Then: 4-Methyl-2-oxopentanoate + CO2 <=> (2S)-2-Isopropyl-3-oxosuccinate (R01652). Non-enzymatic.

## Isoleucine biosynthesis, pyruvate => 2-oxobutanoate (module M00535, partly present)
Step 1: Pyruvate => (R)-2-Methylmalate. Reaction R07399. No gene is listed for this step.
Step 2: (R)-2-Methylmalate => 2-Methylmaleate. (R)-2-Methylmalate <=> 2-Methylmaleate + H2O (R03896, EC 4.2.1.35). Catalysed by 3-isopropylmalate/(R)-2-methylmalate dehydratase large subunit: 107014568, 107031053; 3-isopropylmalate/(R)-2-methylmalate dehydratase small subunit: 107023627.
Step 3: 2-Methylmaleate => D-erythro-3-Methylmalate. 2-Methylmaleate + H2O <=> D-erythro-3-Methylmalate (R03898, EC 4.2.1.35). Catalysed by 3-isopropylmalate/(R)-2-methylmalate dehydratase large subunit: 107014568, 107031053; 3-isopropylmalate/(R)-2-methylmalate dehydratase small subunit: 107023627.
Step 4: D-erythro-3-Methylmalate => 2-Oxobutanoate. 2-Oxobutanoate + CO2 + NADH + H+ <=> D-erythro-3-Methylmalate + NAD+ (R00994, EC 1.1.1.85). Catalysed by 3-isopropylmalate dehydrogenase: 107019819.

## Further reactions
- L-Threonine => 2-Oxobutanoate. L-Threonine <=> 2-Oxobutanoate + Ammonia (R00996, EC 4.3.1.19). Catalysed by threonine dehydratase: 107001633, 107002306, 107029285.
- L-Leucine <=> 4-Methyl-2-oxopentanoate. L-Leucine + 2-Oxoglutarate <=> 4-Methyl-2-oxopentanoate + L-Glutamate (R01090, EC 2.6.1.42). Catalysed by branched-chain amino acid aminotransferase: 107005297, 107011649, 107012900, 107015985, 107017181, 107024433.

## Compounds on the reference map, across all species
Pyruvate; Acetyl-CoA; 2-Oxobutanoate; L-Leucine; 3-Methyl-2-oxobutanoic acid; L-Valine; L-Threonine; 4-Methyl-2-oxopentanoate; L-Isoleucine; (S)-3-Methyl-2-oxopentanoic acid; 2-Methylmaleate; alpha-Isopropylmalate; (R)-2-Methylmalate; 2-Isopropylmaleate; 3-Hydroxy-3-methyl-2-oxobutanoic acid; (2S)-2-Isopropyl-3-oxosuccinate; (R)-2,3-Dihydroxy-3-methylbutanoate; (2R,3S)-3-Isopropylmalate; (S)-2-Aceto-2-hydroxybutanoate; (R)-2,3-Dihydroxy-3-methylpentanoate; (S)-2-Acetolactate; D-erythro-3-Methylmalate; (R)-3-Hydroxy-3-methyl-2-oxopentanoate

## Modules complete in this genome
- Valine/isoleucine biosynthesis, pyruvate => valine / 2-oxobutanoate => isoleucine (M00019)
- Isoleucine biosynthesis, threonine => 2-oxobutanoate => isoleucine (M00570)
- Leucine biosynthesis, 2-oxoisovalerate => 2-oxoisocaproate (M00432)

## Related pathways
- Glycine, serine and threonine metabolism; Valine, leucine and isoleucine degradation; Pyruvate metabolism
